131111.13 (emmamglass/PATHGENN): Arginine and proline metabolism
Organism: Schaalia turicensis
17 reactions and 17 genes.
The model file names no subsystems; reactions are grouped by the subsystem or pathway that their identifiers have in BiGG, VMH, KEGG or MetaCyc, so a group may be only a fragment of its pathway.
Gene identifiers with a prefix, such as acto:C3V41_07180, appear to be sequence matches in KEGG and can belong to other species.

1. Carbamoyl-phosphate:L-ornithine carbamoyltransferase, EC 2.1.3.3
   Ornithine + Carbamoylphosphate => Phosphate + Citrulline + H+  (cytosol)
   Genes: acto:C3V41_07180

2. L-erythro-4-Hydroxyglutamate:NAD+ oxidoreductase, EC 1.5.1.12, 1.5.99.8
   4-Hydroxy-L-glutamate + NADH + 2 H+ <=> L-4-Hydroxyglutamatesemialdehyde + H2O + NAD  (cytosol)
   Genes: air:NCTC12972_00300

3. 4-Guanidinobutanamide amidohydrolase, EC 3.5.1.4
   4-Guanidinobutanamide + H2O => 4-Guanidinobutanoate + NH3  (cytosol)
   Genes: lagg:B0E33_10030 or vei:Veis_0353

4. L-erythro-4-Hydroxyglutamate:2-oxoglutarate aminotransferase, EC 2.6.1.1, 2.6.1.23
   2-Oxoglutarate + (2S,4R)-2-amino-4-hydroxypentanedioate <=> (2R)-2-hydroxy-4-oxopentanedioate + L-Glutamate  (cytosol)
   Genes: soo:FBF35_02155

5. L-Glutamate 5-semialdehyde:NAD+ oxidoreductase, EC 1.2.1.88, 1.5.1.12
   H2O + NAD + L-Glutamate5-semialdehyde <=> NADH + L-Glutamate + 2 H+  (cytosol)
   Genes: air:NCTC12972_00300

6. Amino-Acid N-Acetyltransferase, EC 2.3.1.1
   Acetyl-CoA + L-Glutamate => N-Acetyl-L-glutamate + CoA + H+  (cytosol)
   Genes: blin:BLSMQ_1669 or sro:Sros_7086 or sgr:SGR_2391

7. ATP-L-glutamate 5-phosphotransferase, EC 2.7.2.11
   ATP + L-Glutamate <=> ADP + L-Glutamyl 5-phosphate  (cytosol)
   Genes: soo:FBF35_06320

8. Glutamate-5-Semialdehyde Dehydrogenase, Glyoxysome, EC 1.2.1.41
   L-Glutamyl 5-phosphate + NADPH + H+ => L-Glutamate5-semialdehyde + NADP + Phosphate  (cytosol)
   Genes: soo:FBF35_06315

9. HPROa, EC 1.5.1.2
   trans-4-Hydroxy-L-proline + NAD <=> 3-Hydroxy-L-1-pyrroline-5-carboxylate + NADH + 2 H+  (cytosol)
   Genes: aka:TKWG_11425 or soo:FBF35_03950

10. L-hydroxyproline dehydrogenase (NADP), EC 1.5.1.2
   NADP + trans-4-Hydroxy-L-proline <=> NADPH + 2 H+ + 3-Hydroxy-L-1-pyrroline-5-carboxylate  (cytosol)
   Genes: aka:TKWG_11425 or soo:FBF35_03950

11. Ornithine Decarboxylase, EC 4.1.1.17
   Ornithine + H+ => CO2 + Putrescine  (cytosol)
   Genes: nsh:GXM_10276

12. Acetyl-Coa:Putrescine N-Acetyltransferase, EC 2.3.1.57
   Putrescine + Acetyl-CoA => N-Acetylputrescine + CoA + H+  (cytosol)
   Genes: hdl:HALDL1_16270

13. ARGININE-DEIMINASE-RXN, EC 3.5.3.6
   H2O + L-Arginine => NH3 + Citrulline  (cytosol)
   Genes: avc:NCTC10951_00767

14. L-Ornithine Ammonia-Lyase (Cyclizing; L-Proline-Forming), EC 4.3.1.12
   Ornithine => L-Proline + NH3  (cytosol)
   Genes: car:cauri_1343

15. 1-pyrroline-5-carboxylate reductase, EC 1.5.1.2
   L-Proline + NADP <=> NADPH + 2 H+ + 1-Pyrroline-5-carboxylate  (cytosol)
   Genes: aka:TKWG_11425 or soo:FBF35_03950

16. 1-pyrroline-5-carboxylate reductase, EC 1.5.1.2
   NAD + L-Proline <=> NADH + 2 H+ + 1-Pyrroline-5-carboxylate  (cytosol)
   Genes: aka:TKWG_11425 or soo:FBF35_03950

17. Proline Racemase, EC 5.1.1.4
   L-Proline => D-Proline  (cytosol)
   Genes: hdi:HDIA_0807

Genes: acto:C3V41_07180, soo:FBF35_06315, air:NCTC12972_00300, lagg:B0E33_10030, vei:Veis_0353, soo:FBF35_02155, aka:TKWG_11425, soo:FBF35_03950, blin:BLSMQ_1669, sro:Sros_7086, sgr:SGR_2391, hdl:HALDL1_16270, nsh:GXM_10276, soo:FBF35_06320, avc:NCTC10951_00767, hdi:HDIA_0807, car:cauri_1343